AMP biosynthesis via de novo pathway in Thermococcus cleftensis

Class: Purine metabolism. Proteins placed by automatic annotation (unreviewed entries).

Sub-pathway: AMP from IMP
Step 1 of 2: adenylosuccinate synthase (EC 6.3.4.4). Genes: purA (CL1_1796, I3ZWA8)
  IMP + L-aspartate + GTP = N(6)-(1,2-dicarboxyethyl)-AMP + GDP + phosphate + 2 H(+) [RHEA:15753]
Step 2 of 2: adenylosuccinate lyase (EC 4.3.2.2). Genes: CL1_1777 (I3ZW89)
  (2S)-2-[5-amino-1-(5-phospho-beta-D-ribosyl)imidazole-4-carboxamido]succinate = 5-amino-1-(5-phospho-beta-D-ribosyl)imidazole-4-carboxamide + fumarate [RHEA:23920]
  N(6)-(1,2-dicarboxyethyl)-AMP = fumarate + AMP [RHEA:16853]
